Organism: Rubritalea squalenifaciens DSM 18772. Proteins placed by automatic annotation (unreviewed entries).

Sub-pathway: (S)-tetrahydrodipicolinate from L-aspartate
Step 1 of 4: aspartate kinase (EC 2.7.2.4). Genes: SAMN02745181_3168 (A0A1M6PET3)
  L-aspartate + ATP = 4-phospho-L-aspartate + ADP [RHEA:23776]
Step 2 of 4: aspartate-semialdehyde dehydrogenase (EC 1.2.1.11). Genes: asd (SAMN02745181_0718, A0A1M6DEU5)
  L-aspartate 4-semialdehyde + phosphate + NADP(+) = 4-phospho-L-aspartate + NADPH + H(+) [RHEA:24284]
Step 3 of 4: 4-hydroxy-tetrahydrodipicolinate synthase (EC 4.3.3.7). Genes: dapA (SAMN02745181_1000, A0A1M6EDD8)
  L-aspartate 4-semialdehyde + pyruvate = (2S,4S)-4-hydroxy-2,3,4,5-tetrahydrodipicolinate + H2O + H(+) [RHEA:34171]
Step 4 of 4: 4-hydroxy-tetrahydrodipicolinate reductase (EC 1.17.1.8). Genes: dapB (SAMN02745181_1001, A0A1M6ED39)
  (S)-2,3,4,5-tetrahydrodipicolinate + NADP(+) + H2O = (2S,4S)-4-hydroxy-2,3,4,5-tetrahydrodipicolinate + NADPH + H(+) [RHEA:35331]
  (S)-2,3,4,5-tetrahydrodipicolinate + NAD(+) + H2O = (2S,4S)-4-hydroxy-2,3,4,5-tetrahydrodipicolinate + NADH + H(+) [RHEA:35323]

Sub-pathway: LL-2,6-diaminopimelate from (S)-tetrahydrodipicolinate (aminotransferase route)
Step 1 of 1: LL-diaminopimelate aminotransferase (EC 2.6.1.83). Genes: SAMN02745181_2191 (A0A1M6KSA2)
  (2S,6S)-2,6-diaminopimelate + 2-oxoglutarate = (S)-2,3,4,5-tetrahydrodipicolinate + L-glutamate + H2O + H(+) [RHEA:23988]

Sub-pathway: DL-2,6-diaminopimelate from LL-2,6-diaminopimelate
Step 1 of 1: diaminopimelate epimerase (EC 5.1.1.7). Genes: dapF (SAMN02745181_0055, A0A1M6AW22)
  (2S,6S)-2,6-diaminopimelate = meso-2,6-diaminopimelate [RHEA:15393]

Sub-pathway: L-lysine from DL-2,6-diaminopimelate
Step 1 of 1: diaminopimelate decarboxylase (EC 4.1.1.20). Genes: lysA (SAMN02745181_1792, A0A1M6IFN3)
  meso-2,6-diaminopimelate + H(+) = L-lysine + CO2 [RHEA:15101]

Pathway: L-lysine biosynthesis via DAP pathway (amino-acid biosynthesis) in Rubritalea squalenifaciens DSM 18772.
